Fatty acid biosynthesis in Theropithecus gelada

Class: Lipid metabolism. Proteins placed by automatic annotation (unreviewed entries).

Member: beta-ketoacyl-[acyl-carrier-protein] synthase I (EC 2.3.1.41). Genes: OXSM (A0A8D2FJL0)
  a fatty acyl-[ACP] + malonyl-[ACP] + H(+) = a 3-oxoacyl-[ACP] + holo-[ACP] + CO2 [RHEA:22836]
  octanoyl-[ACP] + malonyl-[ACP] + H(+) = 3-oxodecanoyl-[ACP] + holo-[ACP] + CO2 [RHEA:41852]
  tetradecanoyl-[ACP] + malonyl-[ACP] + H(+) = 3-oxohexadecanoyl-[ACP] + holo-[ACP] + CO2 [RHEA:41900]
  dodecanoyl-[ACP] + malonyl-[ACP] + H(+) = 3-oxotetradecanoyl-[ACP] + holo-[ACP] + CO2 [RHEA:41884]
  hexanoyl-[ACP] + malonyl-[ACP] + H(+) = 3-oxooctanoyl-[ACP] + holo-[ACP] + CO2 [RHEA:41836]
  decanoyl-[ACP] + malonyl-[ACP] + H(+) = 3-oxododecanoyl-[ACP] + holo-[ACP] + CO2 [RHEA:41868]
  butanoyl-[ACP] + malonyl-[ACP] + H(+) = 3-oxohexanoyl-[ACP] + holo-[ACP] + CO2 [RHEA:41820]
Member: very-long-chain 3-oxoacyl-CoA synthase (EC 2.3.1.199). Genes: ELOVL7 (A0A8D2F9F7), ELOVL4 (A0A8D2FIX6), ELOVL1 (A0A8D2G754)
  a very-long-chain acyl-CoA + malonyl-CoA + H(+) = a very-long-chain 3-oxoacyl-CoA + CO2 + CoA [RHEA:32727]
Member: very-long-chain 3-oxoacyl-CoA synthase (EC 2.3.1.199). Genes: ELOVL6 (A0A8D2EDC9)
  a very-long-chain acyl-CoA + malonyl-CoA + H(+) = a very-long-chain 3-oxoacyl-CoA + CO2 + CoA [RHEA:32727]
  hexadecanoyl-CoA + malonyl-CoA + H(+) = 3-oxooctadecanoyl-CoA + CO2 + CoA [RHEA:35315]
  (9Z,12Z,15Z)-octadecatrienoyl-CoA + malonyl-CoA + H(+) = (11Z,14Z,17Z)-3-oxoeicosatrienoyl-CoA + CO2 + CoA [RHEA:36523]
  (9Z,12Z)-octadecadienoyl-CoA + malonyl-CoA + H(+) = (11Z,14Z)-3-oxoicosa-11,14-dienoyl-CoA + CO2 + CoA [RHEA:36503]
  (9Z)-octadecenoyl-CoA + malonyl-CoA + H(+) = 3-oxo-(11Z)-eicosenoyl-CoA + CO2 + CoA [RHEA:36511]
  (9Z)-hexadecenoyl-CoA + malonyl-CoA + H(+) = 3-oxo-(11Z)-octadecenoyl-CoA + CO2 + CoA [RHEA:39675]
  tetradecanoyl-CoA + malonyl-CoA + H(+) = 3-oxohexadecanoyl-CoA + CO2 + CoA [RHEA:39167]
  dodecanoyl-CoA + malonyl-CoA + H(+) = 3-oxotetradecanoyl-CoA + CO2 + CoA [RHEA:60140]
Member: [acyl-carrier-protein] S-malonyltransferase (EC 2.3.1.39). Genes: MCAT (A0A8D2EID7)
  holo-[ACP] + malonyl-CoA = malonyl-[ACP] + CoA [RHEA:41792]
Member: very-long-chain (3R)-3-hydroxyacyl-CoA dehydratase (EC 4.2.1.134). Genes: ENSTGEG00000006990.1 (A0A8D2EPY3), HACD2 (A0A8D2EQ55), HACD3 (A0A8D2G180), HACD4 (A0A8D2K197)
  a very-long-chain (3R)-3-hydroxyacyl-CoA = a very-long-chain (2E)-enoyl-CoA + H2O [RHEA:45812]
  (3R)-hydroxyhexadecanoyl-CoA = (2E)-hexadecenoyl-CoA + H2O [RHEA:39159]
